# combined oxidative phosphorylation deficiency 58

Organism: Mus musculus
Source: Rat Genome Database disease ontology annotations
Evidence codes: ISO sequence orthology

A combined oxidative phosphorylation deficiency characterized by a wide range of clinical presentations including neonatal lactic acidosis, epileptic encephalopathy, developmental delay and impaired intellectual development with nonspecific changes on brain MRI, or mitochondrial myopathy with a treatable neuromuscular transmission defect and that has material basis in homozygous or compound heterozygous mutation in the TEFM gene on chromosome 17q11.2.

Genes annotated directly (1):
- Tefm (transcription elongation factor, mitochondrial): ISO from OMIM

Identifier: DOID:0061399
Synonyms: COXPD58
Parent terms: is a autosomal recessive disease; is a combined oxidative phosphorylation deficiency
